Gluconeogenesis in Gillisia limnaea DSM 15749

Class: Carbohydrate biosynthesis. Proteins placed by automatic annotation (unreviewed entries).

Member: pyruvate, water dikinase (EC 2.7.9.2). Genes: Gilli_2618 (H2BY30)
  pyruvate + ATP + H2O = phosphoenolpyruvate + AMP + phosphate + 2 H(+) [RHEA:11364]
Member: glucose-6-phosphate isomerase (EC 5.3.1.9). Genes: pgi (Gilli_2224, H2BVE9)
  alpha-D-glucose 6-phosphate = beta-D-fructose 6-phosphate [RHEA:11816]
Member: triose-phosphate isomerase (EC 5.3.1.1). Genes: tpiA (Gilli_2934, H2BS19)
  D-glyceraldehyde 3-phosphate = dihydroxyacetone phosphate [RHEA:18585]
Member: phosphoenolpyruvate carboxykinase (ATP) (EC 4.1.1.49). Genes: pckA (Gilli_2451, H2BX87)
  oxaloacetate + ATP = phosphoenolpyruvate + ADP + CO2 [RHEA:18617]
Member: pyruvate carboxylase (EC 6.4.1.1). Genes: Gilli_2832 (H2BZN6)
  hydrogencarbonate + pyruvate + ATP = oxaloacetate + ADP + phosphate + H(+) [RHEA:20844]
